# map04900 - Diaphorina citri (Asian citrus psyllid)
KEGG pathway dci04900
Organism: Diaphorina citri (Asian citrus psyllid) (Eukaryotes > Animals > Insects > other Insecta)
Genes are placed on KEGG's reference pathway by orthology. The organism may not use every step.

Genes:
103516518: 3beta-hydroxy-Delta5-steroid dehydrogenase / steroid Delta-isomerase [K00070; EC 1.1.1.145, 5.3.3.1]
103508335: dihydropteridine reductase [K00357; EC 1.5.1.34]
103521770: dihydropteridine reductase [K00357; EC 1.5.1.34]
103521771: dihydropteridine reductase [K00357; EC 1.5.1.34]
ple (103505706): tyrosine 3-monooxygenase [K00501; EC 1.14.16.2]
103521760: tyrosine 3-monooxygenase-like [K00501; EC 1.14.16.2]
103508896: lipase 1-like [K01052; EC 3.1.1.13]
103509551: lipase 1 [K01052; EC 3.1.1.13]
103520565: lipase 1-like [K01052; EC 3.1.1.13]
103505210: neuroendocrine convertase 1-like [K01359; EC 3.4.21.93]
103512963: neuroendocrine convertase 1-like isoform X1 [K01359; EC 3.4.21.93]
103513453: neuroendocrine convertase 1-like [K01359; EC 3.4.21.93]
Pu (103507006): GTP cyclohydrolase 1 isoform X2 [K01495; EC 3.5.4.16]
103510318: aromatic-L-amino-acid decarboxylase [K01593; EC 4.1.1.28, 4.1.1.105]
103520978: aromatic-L-amino-acid decarboxylase isoform X1 [K01593; EC 4.1.1.28, 4.1.1.105]
103521832: alpha-methyldopa hypersensitive protein-like [K01593; EC 4.1.1.28, 4.1.1.105]
113469315: alpha-methyldopa hypersensitive protein-like [K01593; EC 4.1.1.28, 4.1.1.105]
purple (103506398): 6-pyruvoyl tetrahydrobiopterin synthase [K01737; EC 4.2.3.12, 4.1.2.50]
103519631: phosphatidylinositol 3-kinase regulatory subunit beta-like [K02649]
113468360: uncharacterized protein LOC113468360 [K02649]
103505841: glycogen synthase kinase-3 beta-like [K03083; EC 2.7.11.26]
103506759: heat shock 70 kDa protein cognate 2-like [K03283]
103507632: heat shock 70 kDa protein cognate 4-like [K03283]
103510637: heat shock 70 kDa protein cognate 4 [K03283]
103513939: heat shock protein 70 A1-like isoform X1 [K03283]
103513940: heat shock protein 70 A1-like [K03283]
103513941: heat shock protein 70 A1-like [K03283]
103513952: heat shock protein 68-like [K03283]
103522980: heat shock 70 kDa protein cognate 4 [K03283]
103523236: heat shock 70 kDa protein cognate 4-like [K03283]
103524945: heat shock 70 kDa protein cognate 2-like isoform X1 [K03283]
Hsp83 (103508055): heat shock protein 83 [K04079]
103514323: uncharacterized protein LOC103514323 [K04079]
103512583: melatonin receptor type 1B-like [K04136]
103507761: dopamine D2-like receptor [K04145]
103520316: neuropeptide Y receptor type 2 [K04218]
103513548: substance-K receptor-like [K04223]
103507142: tachykinin-like peptides receptor 99D [K04224]
TkR86C (103511406): tachykinin-like peptides receptor 86C [K04224]
103505087: follicle-stimulating hormone receptor-like [K04249]
103507967: gonadotropin-releasing hormone II receptor-like [K04280]
103521499: gonadotropin-releasing hormone II receptor-like [K04280]
103524296: thyrotropin-releasing hormone receptor-like [K04282]
103516662: gastrin/cholecystokinin type B receptor-like [K04284]
103519157: gastrin/cholecystokinin type B receptor-like [K04284]
Ggamma1 (103510609): guanine nucleotide-binding protein subunit gamma-1 isoform X1 [K04347]
103512077: dual specificity mitogen-activated protein kinase kinase dSOR1 [K04368; EC 2.7.12.2]
rl (103513749): mitogen-activated protein kinase 1 [K04371; EC 2.7.11.24]
103511504: cyclic AMP-dependent transcription factor ATF-4-like [K04374]
103523758: cyclic AMP-dependent transcription factor ATF-4-like [K04374]
103523759: cyclic AMP-dependent transcription factor ATF-4-like [K04374]
hop (103524755): tyrosine-protein kinase hopscotch [K04447; EC 2.7.10.2]
Jra (103519231): transcription factor AP-1 isoform X1 [K04448]
Akt (103514570): RAC serine/threonine-protein kinase [K04456; EC 2.7.11.1]
103518601: histone acetyltransferase p300 [K04498; EC 2.3.1.48]
Med (103509341): mothers against decapentaplegic homolog 4 [K04501]
Galphao (103507425): guanine nucleotide-binding protein G(o) subunit alpha [K04534]
Gbeta13F (103515883): guanine nucleotide-binding protein G(I)/G(S)/G(T) subunit beta-1 isoform X1 [K04536]
Gbeta5 (103510700): guanine nucleotide-binding protein subunit beta-5a [K04539]
103523530: LOW QUALITY PROTEIN: guanine nucleotide-binding protein subunit beta-5-like [K04539]
Ggamma30A (103507998): guanine nucleotide-binding protein subunit gamma-e isoform X1 [K04547]
103511184: diuretic hormone receptor-like [K04578]
Galphai (103518442): guanine nucleotide-binding protein G(i) subunit alpha isoform X1 [K04630]
Galphas (103505624): guanine nucleotide-binding protein G(s) subunit alpha isoform X1 [K04632]
103516584: G protein alpha q subunit-like [K04634]
put (103509118): activin receptor type-2A isoform X1 [K04670; EC 2.7.11.30]
sax (103505145): activin receptor type-1 [K04675; EC 2.7.11.30]
103517925: gamma-aminobutyric acid receptor alpha-like isoform X1 [K05175]
113467574: gamma-aminobutyric acid receptor alpha-like [K05175]
Lcch3 (103509497): gamma-aminobutyric acid receptor subunit beta-like [K05181]
Rdl (103513041): gamma-aminobutyric acid receptor subunit beta [K05181]
Nmdar1 (103515417): glutamate [NMDA] receptor subunit 1 [K05208]
103523063: glutamate receptor ionotropic, NMDA 2B-like [K05210]
108253356: uncharacterized protein LOC108253356 [K05213]
103508056: LOW QUALITY PROTEIN: 1-phosphatidylinositol 4,5-bisphosphate phosphodiesterase classes I and II-like [K05858; EC 3.1.4.11]
CrebB (103518879): cyclic AMP-responsive element-binding protein 1 [K05870]
103518827: histone deacetylase Rpd3 [K06067; EC 3.5.1.98]
103518829: histone deacetylase Rpd3 [K06067; EC 3.5.1.98]
SREBP (103508672): sterol regulatory element-binding protein 1 [K07197]
103508150: LOW QUALITY PROTEIN: serine/threonine-protein kinase Tor-like [K07203; EC 2.7.11.1]
103506000: tubulin beta chain-like [K07375]
103508326: tubulin beta chain-like [K07375]
103509741: tubulin beta chain-like [K07375]
103509745: tubulin beta-1 chain-like [K07375]
103517423: tubulin beta-1 chain [K07375]
103523737: tubulin beta chain-like [K07375]
103514692: Ca(2+)/calmodulin-responsive adenylate cyclase-like [K08041; EC 4.6.1.1]
103508920: adenylate cyclase type 2-like [K08042; EC 4.6.1.1]
103516636: uncharacterized protein LOC103516636 [K08048; EC 4.6.1.1]
Hr38 (103522717): probable nuclear hormone receptor HR38 [K08558]
Lim3 (103512424): LIM/homeobox protein Lhx3 isoform X1 [K09374]
103508530: forkhead box protein D2-like [K09405]
103508700: CCAAT/enhancer-binding protein-like [K10048]
Stat92E (103509325): signal transducer and activator of transcription 5B isoform X1 [K11224]
tai (103524685): uncharacterized protein LOC103524685 [K11255]
103517555: estradiol 17-beta-dehydrogenase 8-like isoform X2 [K13370; EC 1.1.1.62, 1.1.1.239]
103517556: uncharacterized protein LOC103517556 [K13370; EC 1.1.1.62, 1.1.1.239]
Duox (103506134): dual oxidase [K13411; EC 1.6.3.1, 1.11.1.-]
103520706: uncharacterized protein LOC103520706 [K13769]
103521704: uncharacterized protein LOC103521704 [K13769]
103508329: mediator of RNA polymerase II transcription subunit 1 [K15144]
103508990: LOW QUALITY PROTEIN: mediator of RNA polymerase II transcription subunit 1-like [K15144]
MED14 (103513754): mediator of RNA polymerase II transcription subunit 14 [K15156]
103524678: putative protein TPRXL [K17894]
103512533: inhibin beta chain-like [K22687]
